Organism: Medicago truncatula
Source: MapMan bin assignment (PLAZA 5.0)

TRNA dihydrouridine synthase (5):
Medtr4g094905, Medtr3g117580, Medtr4g037515, Medtr3g030890, Medtr8g067420

MapMan bin: RNA processing > RNA modification > dihydrouridylation
Identifier: 16.5.4
Parent bin: RNA processing > RNA modification
Child terms with annotated genes: RNA processing > RNA modification > dihydrouridylation > tRNA dihydrouridine synthase (5)
